L-histidine biosynthesis in Vitreimonas silvestris

Class: Amino-acid biosynthesis. Proteins placed by automatic annotation (unreviewed entries).

Sub-pathway: L-histidine from 5-phospho-alpha-D-ribose 1-diphosphate
Step 1 of 9: ATP phosphoribosyltransferase (EC 2.4.2.17). Genes: hisG (DSM104635_00439, A0A6I6MLP1)
  1-(5-phospho-beta-D-ribosyl)-ATP + diphosphate = 5-phospho-alpha-D-ribose 1-diphosphate + ATP [RHEA:18473]
Step 3 of 9: phosphoribosyl-AMP cyclohydrolase (EC 3.5.4.19); phosphoribosyl-ATP diphosphatase (EC 3.6.1.31). Genes: hisE (DSM104635_00444, A0A6I6MQ26)
  1-(5-phospho-beta-D-ribosyl)-5'-AMP + H2O = 1-(5-phospho-beta-D-ribosyl)-5-[(5-phospho-beta-D-ribosylamino)methylideneamino]imidazole-4-carboxamide [RHEA:20049]
  1-(5-phospho-beta-D-ribosyl)-ATP + H2O = 1-(5-phospho-beta-D-ribosyl)-5'-AMP + diphosphate + H(+) [RHEA:22828]
Step 4 of 9: 1-(5-phosphoribosyl)-5-[(5-phosphoribosylamino)methylideneamino]imidazole-4-carboxamide isomerase (EC 5.3.1.16). Genes: hisA (DSM104635_00442, A0A6I6MGB4)
  1-(5-phospho-beta-D-ribosyl)-5-[(5-phospho-beta-D-ribosylamino)methylideneamino]imidazole-4-carboxamide = 5-[(5-phospho-1-deoxy-D-ribulos-1-ylimino)methylamino]-1-(5-phospho-beta-D-ribosyl)imidazole-4-carboxamide [RHEA:15469]
Step 5 of 9: imidazole glycerol-phosphate synthase (EC 4.3.2.10). Genes: hisF (DSM104635_00443, A0A6I6MIP7)
  5-[(5-phospho-1-deoxy-D-ribulos-1-ylimino)methylamino]-1-(5-phospho-beta-D-ribosyl)imidazole-4-carboxamide + L-glutamine = D-erythro-1-(imidazol-4-yl)glycerol 3-phosphate + 5-amino-1-(5-phospho-beta-D-ribosyl)imidazole-4-carboxamide + L-glutamate + H(+) [RHEA:24793]
Step 5 of 9: imidazole glycerol-phosphate synthase (EC 4.3.2.10); glutaminase (EC 3.5.1.2). Genes: hisH (DSM104635_00441, A0A6I6MH05)
  5-[(5-phospho-1-deoxy-D-ribulos-1-ylimino)methylamino]-1-(5-phospho-beta-D-ribosyl)imidazole-4-carboxamide + L-glutamine = D-erythro-1-(imidazol-4-yl)glycerol 3-phosphate + 5-amino-1-(5-phospho-beta-D-ribosyl)imidazole-4-carboxamide + L-glutamate + H(+) [RHEA:24793]
  L-glutamine + H2O = L-glutamate + NH4(+) [RHEA:15889]
Step 6 of 9: imidazoleglycerol-phosphate dehydratase (EC 4.2.1.19). Genes: hisD (DSM104635_00440, A0A6I6MK92)
  D-erythro-1-(imidazol-4-yl)glycerol 3-phosphate = 3-(imidazol-4-yl)-2-oxopropyl phosphate + H2O [RHEA:11040]
Step 7 of 9: histidinol-phosphate transaminase (EC 2.6.1.9). Genes: hisC2 (DSM104635_00445, A0A6I6MR71)
  L-histidinol phosphate + 2-oxoglutarate = 3-(imidazol-4-yl)-2-oxopropyl phosphate + L-glutamate [RHEA:23744]
Step 8 of 9: histidinol-phosphatase (EC 3.1.3.15). Genes: hisN (DSM104635_03651, A0A6I6MPZ4)
  L-histidinol phosphate + H2O = L-histidinol + phosphate [RHEA:14465]
